Citric Acid Cycle in Desulfovibrio gracilis DSM 16080
Subsystem of EMBL GEMs Desulfovibrio gracilis DSM 16080, a genome-scale metabolic model of Desulfovibrio gracilis DSM 16080. It holds 10 reactions and 10 genes.
The model file names no subsystems; reactions are grouped by the subsystem or pathway that their identifiers have in BiGG, VMH, KEGG or MetaCyc, so a group may be only a fragment of its pathway.

1. Oxoglutarate dehydrogenase (dihydrolipoamide S-succinyltransferase), EC 2.3.1.61
   CoA + S Succinyldihydrolipoamide → Succinyl-CoA + Dihydrolipoamide  (cytosol)

2. Succinyl-CoA synthetase (ADP-forming), EC 6.2.1.5
   ATP + CoA + Succinate ⇌ ADP + Phosphate + Succinyl-CoA  (cytosol)
   Genes: WP_078717690.1 and WP_078717691.1

3. Fumarase, EC 4.2.1.2
   Fumarate + H2O ⇌ L-Malate  (cytosol)
   Genes: WP_078717321.1 and WP_078717322.1

4. Malate dehydrogenase, EC 1.1.1.37
   L-Malate + NAD+ ⇌ H+ + NADH + Oxaloacetate  (cytosol)
   Genes: WP_078718039.1

5. Citrate synthase, EC 2.3.3.3
   Acetyl-CoA + H2O + Oxaloacetate → Citrate + CoA + H+  (cytosol)
   Genes: WP_078715671.1

6. Aconitase, EC 4.2.1.3
   Citrate ⇌ Isocitrate  (cytosol)
   Genes: WP_078717163.1

7. Aconitase (half-reaction B, Isocitrate hydro-lyase), EC 4.2.1.3
   Cis-Aconitate + H2O ⇌ Isocitrate  (cytosol)
   Genes: WP_078717163.1

8. Isocitrate dehydrogenase (NADP), EC 1.1.1.42
   Isocitrate + NADP+ ⇌ 2-Oxoglutarate + CO2 + NADPH  (cytosol)
   Genes: WP_078715770.1

9. Ferredoxin oxidoreductase
   2-Oxoglutarate + CoA + Ferredoxin (oxidized form 4:2) → CO2 + H+ + Succinyl-CoA + Ferredoxin (reduced form 4:2)  (cytosol)
   Genes: WP_078716510.1 and WP_078716511.1

10. Aconitase (half-reaction A, Citrate hydro-lyase), EC 4.2.1.3
   Citrate ⇌ Cis-Aconitate + H2O  (cytosol)
   Genes: WP_078717163.1